# Two-component system - Candidatus Thiothrix sulfatifontis
KEGG pathway tsj02020
Organism: Candidatus Thiothrix sulfatifontis (Prokaryotes > Bacteria > other Gammaproteobacteria > Thiothrix)
The steps and any description are KEGG's general ones. This genome's genes are matched to them by orthology.
Only part of this genome's gene assignments is listed here.
Class: Environmental Information Processing > Signal transduction

## Interactions and regulation (reference wiring, genes placed by orthology)
  Orthophosphate is linked to phoR (relation type not given).
  phoR activates phoB by phosphorylation.
  Magnesium cation is linked to L3K52_16095 [phoQ] (relation type not given).
  Polymyxin B is linked to L3K52_16095 [phoQ] (relation type not given).

## Genes
  ccoN (L3K52_14130): cytochrome c oxidase cbb3-type subunit I [K00404; EC 7.1.1.9]
  ccoO (L3K52_14125): cytochrome c oxidase cbb3-type subunit II [K00405]
  ccoP (L3K52_14115): cytochrome c oxidase cbb3-type subunit III [K00406]
  petA (L3K52_10880): ubiquinol-cytochrome c reductase iron-sulfur subunit [K00411; EC 7.1.1.8]
  petA (L3K52_16510): ubiquinol-cytochrome c reductase iron-sulfur subunit [K00411; EC 7.1.1.8]
  cydX (L3K52_15565): cytochrome bd-I ubiquinol oxidase subunit X [K00424; EC 7.1.1.7]
  cydB (L3K52_15570): cytochrome bd ubiquinol oxidase subunit II [K00426; EC 7.1.1.7]
  glnD (L3K52_16315): [protein-PII] uridylyltransferase [K00990; EC 2.7.7.59]
  L3K52_14240: alkaline phosphatase D family protein [K01113; EC 3.1.3.1]
  dnaA (L3K52_02895): chromosomal replication initiator protein [K02313]
  nifA (L3K52_17520): Nif-specific regulatory protein [K02584]
  nifA (L3K52_17530): Nif-specific regulatory protein [K02584]
  L3K52_18150: sigma-54 dependent transcriptional regulator [K02667]
  csrA (L3K52_09965): carbon storage regulator [K03563]
  L3K52_01700: chemotaxis protein CheW [K06598]
  uraH (L3K52_04180): 5-hydroxyisourate hydrolase [K07127; EC 3.5.2.17]
  msrP (L3K52_18285): methionine sulfoxide reductase catalytic subunit [K07147; EC 1.8.-.-]
  phoR (L3K52_14410): two-component system, OmpR family, phosphate regulon sensor histidine kinase PhoR [K07636; EC 2.7.13.3]
  L3K52_16095: ATP-binding protein [K07637; EC 2.7.13.3]
  phoB (L3K52_14170): two-component system, OmpR family, phosphate regulon response regulator PhoB [K07657]
  phoB (L3K52_14405): two-component system, OmpR family, phosphate regulon response regulator PhoB [K07657]
  ntrC (L3K52_07265): two-component system, NtrC family, nitrogen regulation response regulator GlnG [K07712]
  L3K52_00470: histidine kinase [K08082; EC 2.7.13.3]
  L3K52_16845: TRAP transporter small permease subunit [K11689]
  L3K52_09910: low molecular weight phosphotyrosine protein phosphatase [K25307; EC 3.1.3.48]
